MapMan bin: Amino acid metabolism > amino acid racemization > PLP-dependent serine racemase
Species: Coffea canephora
Database: MapMan bin assignment (PLAZA 5.0)
Identifier: 4.3.1
Parent bin: Amino acid metabolism > amino acid racemization

Genes assigned to this bin (1):
- Cc08_g14500
